EMBL GEMs Treponema putidum OMZ 758: Citric Acid Cycle
Organism: Treponema putidum OMZ 758
5 reactions and 6 genes.
The model file names no subsystems; reactions are grouped by the subsystem or pathway that their identifiers have in BiGG, VMH, KEGG or MetaCyc, so a group may be only a fragment of its pathway.

1. Oxoglutarate dehydrogenase (dihydrolipoamide S-succinyltransferase) (AKGDb), EC 2.3.1.61
   CoA + S Succinyldihydrolipoamide → Succinyl-CoA + Dihydrolipoamide  (cytosol)

2. Citrate lyase (CITL), EC 4.1.3.6
   Citrate → Acetate + Oxaloacetate  (cytosol)
   Genes: WP_044979363.1 and WP_044979364.1 and WP_044979365.1

3. Malate dehydrogenase (MDH), EC 1.1.1.37
   L-Malate + NAD+ ⇌ H+ + NADH + Oxaloacetate  (cytosol)
   Genes: WP_044978689.1

4. FRD, EC 1.3.5.1
   FADH2 + Fumarate → FAD + Succinate  (cytosol)

5. Fumarase (FUM), EC 4.2.1.2
   Fumarate + H2O ⇌ L-Malate  (cytosol)
   Genes: WP_002669045.1 and WP_044979390.1